RNA polymerase in Luteolibacter luteus G-1-1-1

Genome GCF_012913485.1 (Verrucomicrobiota); 7 of 16 orthologous groups present.

- RpoA, DNA-directed RNA polymerase, alpha subunit/40 kD subunit (COG0202): HHL09_RS04395 (WP_169453263.1, 360 aa)
- RpoB, DNA-directed RNA polymerase, beta subunit/140 kD subunit (COG0085): HHL09_RS17645 (WP_169455955.1, 1295 aa)
- RpoC, DNA-directed RNA polymerase, beta' subunit/160 kD subunit (COG0086): HHL09_RS17650 (WP_169455956.1, 1384 aa)
- RpoD, DNA-directed RNA polymerase, sigma subunit (sigma70/sigma32) (COG0568): HHL09_RS16090 (WP_169455644.1, 286 aa)
- RpoE, DNA-directed RNA polymerase specialized sigma subunit, sigma24 family (COG1595): HHL09_RS00145 (WP_169452479.1, 238 aa), HHL09_RS00540 (WP_205760950.1, 182 aa), HHL09_RS00830 (WP_169452608.1, 471 aa), HHL09_RS03360 (WP_169453075.1, 172 aa), HHL09_RS03395 (WP_169453082.1, 178 aa), HHL09_RS03880 (WP_169453173.1, 242 aa), HHL09_RS03990 (WP_169453195.1, 242 aa), HHL09_RS04465 (WP_169453276.1, 176 aa), HHL09_RS04635 (WP_169453309.1, 196 aa), HHL09_RS04695 (WP_169453320.1, 177 aa), HHL09_RS04825 (WP_169453342.1, 197 aa), HHL09_RS04840 (WP_169453345.1, 183 aa), HHL09_RS04865 (WP_169453350.1, 246 aa), HHL09_RS04975 (WP_169453372.1, 178 aa), HHL09_RS05335 (WP_169453441.1, 279 aa), HHL09_RS06315 (WP_169453723.1, 175 aa), HHL09_RS06415 (WP_169453743.1, 221 aa), HHL09_RS07345 (WP_169453924.1, 173 aa), HHL09_RS07590 (WP_169453965.1, 561 aa), HHL09_RS08480 (WP_169454132.1, 184 aa), HHL09_RS10440 (WP_169454586.1, 283 aa), HHL09_RS10965 (WP_169454684.1, 547 aa), HHL09_RS11030 (WP_169454696.1, 206 aa), HHL09_RS11210 (WP_169454730.1, 175 aa), HHL09_RS15285 (WP_169455491.1, 658 aa), HHL09_RS15375 (WP_169455508.1, 180 aa), HHL09_RS17415 (WP_169455895.1, 525 aa), HHL09_RS18045 (WP_169456026.1, 246 aa), HHL09_RS18510 (WP_169456114.1, 184 aa), HHL09_RS18985 (WP_169456203.1, 184 aa), HHL09_RS19135 (WP_169456232.1, 674 aa), HHL09_RS20345 (WP_169456466.1, 191 aa), HHL09_RS20440 (WP_169456493.1, 188 aa), HHL09_RS20660 (WP_169456552.1, 687 aa), HHL09_RS20670 (WP_169456554.1, 683 aa), HHL09_RS20715 (WP_169456563.1, 209 aa), HHL09_RS21135 (WP_169456642.1, 688 aa), HHL09_RS21440 (WP_169456696.1, 683 aa), HHL09_RS21485 (WP_169456704.1, 242 aa), HHL09_RS21890 (WP_169456778.1, 164 aa), HHL09_RS22080 (WP_169456832.1, 176 aa), HHL09_RS22305 (WP_169456888.1, 182 aa), HHL09_RS22450 (WP_169456914.1, 634 aa), HHL09_RS23100 (WP_240963690.1, 213 aa), HHL09_RS23395 (WP_169457088.1, 162 aa), HHL09_RS23500 (WP_169457109.1, 188 aa), HHL09_RS23745 (WP_169457154.1, 288 aa), HHL09_RS24430 (WP_169457278.1, 197 aa), HHL09_RS24500 (WP_169457291.1, 185 aa), HHL09_RS24815 (WP_169457349.1, 635 aa), HHL09_RS25585 (WP_169457494.1, 220 aa), HHL09_RS26645 (WP_169453650.1, 513 aa)
- RpoN, DNA-directed RNA polymerase specialized sigma subunit, sigma54 homolog (COG1508): HHL09_RS20540 (WP_169456529.1, 467 aa)
- RPB9, DNA-directed RNA polymerase, subunit M/Transcription elongation factor TFIIS (COG1594): HHL09_RS10910 (WP_169454673.1, 393 aa)
Not found in this genome: RpoE (COG3343), RpoEps (COG5503), RpoF (COG1460), RpoZ (COG1758), FliA (COG1191), RPB5 (COG2012), RPB7 (COG1095), RPB11 (COG1761), RPC10 (COG1996)
